Vesicle trafficking > endocytic trafficking > ESCRT-mediated sorting > ESCRT-III complex > component VPS32/SNF7
Brassica rapa, MapMan bin assignment (PLAZA 5.0)

Identifier: 22.4.1.3.2
Parent bin: Vesicle trafficking > endocytic trafficking > ESCRT-mediated sorting > ESCRT-III complex

Genes assigned to this bin (4):
BraA01t00832Z, BraA03t14938Z, BraA07t27889Z, BraA09t36907Z
